GMP biosynthesis in Periconia macrospinosa

Class: Purine metabolism. Proteins placed by automatic annotation (unreviewed entries).

Sub-pathway: GMP from XMP (L-Gln route)
Step 1 of 1: GMP synthase (glutamine-hydrolyzing) (EC 6.3.5.2). Genes: DM02DRAFT_675652 (A0A2V1DDM1)
  XMP + L-glutamine + ATP + H2O = GMP + L-glutamate + AMP + diphosphate + 2 H(+) [RHEA:11680]
